One subsystem of Aeromonas_bestiarum_S25_bc25_testmultiplegenomes (TheMEMOLab/SalmonMicrobialGenomeAtlas_SMGA), a genome-scale metabolic model of Aeromonas bestiarum: 82 reactions and 28 genes.

1. 10-methyl-3-hydroxy-dodecanoyl-ACP hydro-lyase
   10-methyl-3-hydroxy-dodecanoyl-ACP → 10-methyl-trans-dodec-2-enoyl-ACP + H2O  (cytosol)
   Genes: Aeromonas_bestiarum_S25_bc25__testmultiplegenomes.RAST.CDS.3643 or Aeromonas_bestiarum_S25_bc25__testmultiplegenomes.RAST.CDS.2534

2. 11-methyl-3-hydroxy-dodecanoyl-ACP hydro-lyase
   11-methyl-3-hydroxy-dodecanoyl-ACP → 11-methyl-trans-dodec-2-enoyl-ACP + H2O  (cytosol)
   Genes: Aeromonas_bestiarum_S25_bc25__testmultiplegenomes.RAST.CDS.2534 or Aeromonas_bestiarum_S25_bc25__testmultiplegenomes.RAST.CDS.3643

3. 3-hydroxyacyl-[acyl-carrier-protein] dehydratase (n-C12:1), EC 4.2.1.61
   (R)-3-hydroxy-cis-dodec-5-enoyl-[acyl-carrier protein] → H2O + trans-3-cis-5-dodecenoyl-[acyl-carrier protein]  (cytosol)
   Genes: Aeromonas_bestiarum_S25_bc25__testmultiplegenomes.RAST.CDS.2534 or Aeromonas_bestiarum_S25_bc25__testmultiplegenomes.RAST.CDS.3643

4. 12-methyl-3-hydroxy-tetra-decanoyl-ACP hydro-lyase
   12-methyl-3-hydroxy-tetra-decanoyl-ACP → 12-methyl-trans-tetra-dec-2-enoyl-ACP + H2O  (cytosol)
   Genes: Aeromonas_bestiarum_S25_bc25__testmultiplegenomes.RAST.CDS.2534

5. 13-methyl-3-hydroxy-tetra-decanoyl-ACP hydro-lyase
   13-methyl-3-hydroxy-tetra-decanoyl-ACP → 13-methyl-trans-tetra-dec-2-enoyl-ACP + H2O  (cytosol)
   Genes: Aeromonas_bestiarum_S25_bc25__testmultiplegenomes.RAST.CDS.2534

6. 3-hydroxyacyl-[acyl-carrier-protein] dehydratase (n-C14:1), EC 4.2.1.61
   (R)-3-hydroxy-cis-myristol-7-eoyl-[acyl-carrier protein] → H2O + trans-3-cis-7-myristoleoyl-[acyl-carrier protein]  (cytosol)
   Genes: Aeromonas_bestiarum_S25_bc25__testmultiplegenomes.RAST.CDS.3643 or Aeromonas_bestiarum_S25_bc25__testmultiplegenomes.RAST.CDS.2534

7. 14-methyl-3-hydroxy-hexa-decanoyl-ACP hydro-lyase
   14-methyl-3-hydroxy-hexa-decanoyl-ACP → 14-methyl-trans-hexa-dec-2-enoyl-ACP + H2O  (cytosol)
   Genes: Aeromonas_bestiarum_S25_bc25__testmultiplegenomes.RAST.CDS.3643 or Aeromonas_bestiarum_S25_bc25__testmultiplegenomes.RAST.CDS.2534

8. 15-methyl-3-hydroxy-hexa-decanoyl-ACP hydro-lyase
   15-methyl-3-hydroxy-hexa-decanoyl-ACP → 15-methyl-trans-hexa-dec-2-enoyl-ACP + H2O  (cytosol)
   Genes: Aeromonas_bestiarum_S25_bc25__testmultiplegenomes.RAST.CDS.2534 or Aeromonas_bestiarum_S25_bc25__testmultiplegenomes.RAST.CDS.3643

9. 3-hydroxyacyl-[acyl-carrier-protein] dehydratase (n-C16:1), EC 4.2.1.61
   (R)-3-hydroxy-cis-palm-9-eoyl-[acyl-carrier protein] → H2O + trans-3-cis-9-palmitoleoyl-[acyl-carrier protein]  (cytosol)
   Genes: Aeromonas_bestiarum_S25_bc25__testmultiplegenomes.RAST.CDS.2534

10. 3-hydroxyacyl-[acyl-carrier-protein] dehydratase (n-C18:1), EC 4.2.1.61
   (R)-3-hydroxy-cis-vacc-11-enoyl-[acyl-carrier protein] → H2O + trans-3-cis-11-vacceoyl-[acyl-carrier protein]  (cytosol)
   Genes: Aeromonas_bestiarum_S25_bc25__testmultiplegenomes.RAST.CDS.2534

11. 4-methyl-3-hydroxy-hexanoyl-ACP hydro-lyase
   4-methyl-3-hydroxy-hexanoyl-ACP → 4-methyl-trans-hex-2-enoyl-ACP + H2O  (cytosol)
   Genes: Aeromonas_bestiarum_S25_bc25__testmultiplegenomes.RAST.CDS.3643 or Aeromonas_bestiarum_S25_bc25__testmultiplegenomes.RAST.CDS.2534

12. 5-methyl-3-hydroxy-hexanoyl-ACP hydro-lyase
   5-methyl-3-hydroxy-hexanoyl-ACP → 5-methyl-trans-hex-2-enoyl-ACP + H2O  (cytosol)
   Genes: Aeromonas_bestiarum_S25_bc25__testmultiplegenomes.RAST.CDS.3643 or Aeromonas_bestiarum_S25_bc25__testmultiplegenomes.RAST.CDS.2534

13. 6-methyl-3-hydroxy-octanoyl-ACP hydro-lyase
   6-methyl-3-hydroxy-octanoyl-ACP → 6-methyl-trans-oct-2-enoyl-ACP + H2O  (cytosol)
   Genes: Aeromonas_bestiarum_S25_bc25__testmultiplegenomes.RAST.CDS.2534

14. 7-methyl-3-hydroxy-octanoyl-ACP hydro-lyase
   7-methyl-3-hydroxy-octanoyl-ACP → 7-methyl-trans-oct-2-enoyl-ACP + H2O  (cytosol)
   Genes: Aeromonas_bestiarum_S25_bc25__testmultiplegenomes.RAST.CDS.3643 or Aeromonas_bestiarum_S25_bc25__testmultiplegenomes.RAST.CDS.2534

15. 8-methyl-3-hydroxy-decanoyl-ACP hydro-lyase
   8-methyl-3-hydroxy-decanoyl-ACP → 8-methyl-trans-dec-2-enoyl-ACP + H2O  (cytosol)
   Genes: Aeromonas_bestiarum_S25_bc25__testmultiplegenomes.RAST.CDS.2534

16. 9-methyl-3-hydroxy-decanoyl-ACP hydro-lyase
   9-methyl-3-hydroxy-decanoyl-ACP → 9-methyl-trans-dec-2-enoyl-ACP + H2O  (cytosol)
   Genes: Aeromonas_bestiarum_S25_bc25__testmultiplegenomes.RAST.CDS.2534

17. acyl-CoA dehydrogenase (hexanoyl-CoA), EC 1.3.99.3
   FAD + Hexanoyl-CoA (n-C6:0CoA) ⇌ FADH2 + trans-Hex-2-enoyl-CoA  (cytosol)
   Genes: Aeromonas_bestiarum_S25_bc25__testmultiplegenomes.RAST.CDS.3499 or Aeromonas_bestiarum_S25_bc25__testmultiplegenomes.RAST.CDS.1694

18. 3-hydroxyacyl-CoA dehydratase (3-hydroxyhexanoyl-CoA), EC 4.2.1.17, 4.2.1.74
   (S)-3-Hydroxyhexanoyl-CoA ⇌ H2O + trans-Hex-2-enoyl-CoA  (cytosol)
   Genes: Aeromonas_bestiarum_S25_bc25__testmultiplegenomes.RAST.CDS.2739 or (Aeromonas_bestiarum_S25_bc25__testmultiplegenomes.RAST.CDS.2755 or Aeromonas_bestiarum_S25_bc25__testmultiplegenomes.RAST.CDS.4176 or Aeromonas_bestiarum_S25_bc25__testmultiplegenomes.RAST.CDS.233 or Aeromonas_bestiarum_S25_bc25__testmultiplegenomes.RAST.CDS.2336)

19. acyl-CoA dehydrogenase (octanoyl-CoA), EC 1.3.3.6, 1.3.8.7, 1.3.8.8
   FAD + Octanoyl-CoA (n-C8:0CoA) ⇌ FADH2 + trans-Oct-2-enoyl-CoA  (cytosol)
   Genes: Aeromonas_bestiarum_S25_bc25__testmultiplegenomes.RAST.CDS.3499 or Aeromonas_bestiarum_S25_bc25__testmultiplegenomes.RAST.CDS.1694

20. 3-hydroxyacyl-CoA dehydratase (3-hydroxyoctanoyl-CoA), EC 4.2.1.17, 4.2.1.74
   (S)-3-Hydroxyoctanoyl-CoA ⇌ H2O + trans-Oct-2-enoyl-CoA  (cytosol)
   Genes: (Aeromonas_bestiarum_S25_bc25__testmultiplegenomes.RAST.CDS.2336 or Aeromonas_bestiarum_S25_bc25__testmultiplegenomes.RAST.CDS.233 or Aeromonas_bestiarum_S25_bc25__testmultiplegenomes.RAST.CDS.4176 or Aeromonas_bestiarum_S25_bc25__testmultiplegenomes.RAST.CDS.2755) or Aeromonas_bestiarum_S25_bc25__testmultiplegenomes.RAST.CDS.2739

21. acyl-CoA dehydrogenase (decanoyl-CoA), EC 1.3.99.3
   Decanoyl-CoA (n-C10:0CoA) + FAD ⇌ trans-Dec-2-enoyl-CoA + FADH2  (cytosol)
   Genes: Aeromonas_bestiarum_S25_bc25__testmultiplegenomes.RAST.CDS.3499 or Aeromonas_bestiarum_S25_bc25__testmultiplegenomes.RAST.CDS.1694

22. 3-hydroxyacyl-CoA dehydratase (3-hydroxydecanoyl-CoA), EC 4.2.1.17, 4.2.1.74
   (S)-3-Hydroxydecanoyl-CoA ⇌ trans-Dec-2-enoyl-CoA + H2O  (cytosol)
   Genes: (Aeromonas_bestiarum_S25_bc25__testmultiplegenomes.RAST.CDS.2755 or Aeromonas_bestiarum_S25_bc25__testmultiplegenomes.RAST.CDS.4176 or Aeromonas_bestiarum_S25_bc25__testmultiplegenomes.RAST.CDS.233 or Aeromonas_bestiarum_S25_bc25__testmultiplegenomes.RAST.CDS.2336) or Aeromonas_bestiarum_S25_bc25__testmultiplegenomes.RAST.CDS.2739

23. acyl-CoA dehydrogenase (dodecanoyl-CoA), EC 1.3.3.6, 1.3.8.7, 1.3.8.8
   Dodecanoyl-CoA (n-C12:0CoA) + FAD ⇌ trans-Dodec-2-enoyl-CoA + FADH2  (cytosol)
   Genes: Aeromonas_bestiarum_S25_bc25__testmultiplegenomes.RAST.CDS.3499

24. 3-hydroxyacyl-CoA dehydratase (3-hydroxydodecanoyl-CoA), EC 4.2.1.17, 4.2.1.74
   (S)-3-Hydroxydodecanoyl-CoA ⇌ trans-Dodec-2-enoyl-CoA + H2O  (cytosol)
   Genes: (Aeromonas_bestiarum_S25_bc25__testmultiplegenomes.RAST.CDS.2336 or Aeromonas_bestiarum_S25_bc25__testmultiplegenomes.RAST.CDS.233 or Aeromonas_bestiarum_S25_bc25__testmultiplegenomes.RAST.CDS.2755 or Aeromonas_bestiarum_S25_bc25__testmultiplegenomes.RAST.CDS.4176) or Aeromonas_bestiarum_S25_bc25__testmultiplegenomes.RAST.CDS.2739

25. 3-hydroxyacyl-CoA dehydratase (3-hydroxyisobutyryl-CoA), EC 4.2.1.17
   2-Methylprop-2-enoyl-CoA + H2O → (S)-3-Hydroxyisobutyryl-CoA  (cytosol)
   Genes: Aeromonas_bestiarum_S25_bc25__testmultiplegenomes.RAST.CDS.233 or Aeromonas_bestiarum_S25_bc25__testmultiplegenomes.RAST.CDS.2336 or Aeromonas_bestiarum_S25_bc25__testmultiplegenomes.RAST.CDS.2755 or Aeromonas_bestiarum_S25_bc25__testmultiplegenomes.RAST.CDS.4176

26. 3-hydroxyacyl-CoA ((R)-3-hydroxybutanoyl-CoA)
   (R)-3-hydroxybutanoyl-CoA(4-) ⇌ crotonoyl-CoA(4-) + H2O  (cytosol)
   Genes: Aeromonas_bestiarum_S25_bc25__testmultiplegenomes.RAST.CDS.2829

27. 3-hydroxyacyl-CoA dehydratase (3-hydroxybutanoyl-CoA), EC 4.2.1.150, 4.2.1.17, 4.2.1.55
   (S)-3-hydroxybutanoyl-CoA(4-) ⇌ crotonoyl-CoA(4-) + H2O  (cytosol)
   Genes: (Aeromonas_bestiarum_S25_bc25__testmultiplegenomes.RAST.CDS.4176 or Aeromonas_bestiarum_S25_bc25__testmultiplegenomes.RAST.CDS.2755 or Aeromonas_bestiarum_S25_bc25__testmultiplegenomes.RAST.CDS.2336 or Aeromonas_bestiarum_S25_bc25__testmultiplegenomes.RAST.CDS.233) or Aeromonas_bestiarum_S25_bc25__testmultiplegenomes.RAST.CDS.2739

28. 3-hydroxyacyl-CoA dehydratase (3-hydroxytetradecanoyl-CoA), EC 4.2.1.17, 4.2.1.74
   (S)-3-Hydroxytetradecanoyl-CoA ⇌ H2O + trans-Tetradec-2-enoyl-CoA  (cytosol)
   Genes: (Aeromonas_bestiarum_S25_bc25__testmultiplegenomes.RAST.CDS.2336 or Aeromonas_bestiarum_S25_bc25__testmultiplegenomes.RAST.CDS.233 or Aeromonas_bestiarum_S25_bc25__testmultiplegenomes.RAST.CDS.2755 or Aeromonas_bestiarum_S25_bc25__testmultiplegenomes.RAST.CDS.4176) or Aeromonas_bestiarum_S25_bc25__testmultiplegenomes.RAST.CDS.2739

29. acyl-CoA dehydrogenase (tetradecanoyl-CoA), EC 1.3.3.6, 1.3.8.7, 1.3.8.8
   FAD + Tetradecanoyl-CoA (n-C14:0CoA) ⇌ FADH2 + trans-Tetradec-2-enoyl-CoA  (cytosol)
   Genes: Aeromonas_bestiarum_S25_bc25__testmultiplegenomes.RAST.CDS.3499 or Aeromonas_bestiarum_S25_bc25__testmultiplegenomes.RAST.CDS.1694

30. 3-hydroxyacyl-CoA dehydratase (3-hydroxyhexadecanoyl-CoA), EC 4.2.1.17, 4.2.1.74
   (S)-3-Hydroxyhexadecanoyl-CoA ⇌ H2O + trans-Hexadec-2-enoyl-CoA  (cytosol)
   Genes: (Aeromonas_bestiarum_S25_bc25__testmultiplegenomes.RAST.CDS.4176 or Aeromonas_bestiarum_S25_bc25__testmultiplegenomes.RAST.CDS.2755 or Aeromonas_bestiarum_S25_bc25__testmultiplegenomes.RAST.CDS.2336 or Aeromonas_bestiarum_S25_bc25__testmultiplegenomes.RAST.CDS.233) or Aeromonas_bestiarum_S25_bc25__testmultiplegenomes.RAST.CDS.2739

31. acyl-CoA dehydrogenase (hexadecanoyl-CoA), EC 1.3.3.6, 1.3.8.7, 1.3.8.8
   FAD + Palmitoyl-CoA (n-C16:0CoA) ⇌ FADH2 + trans-Hexadec-2-enoyl-CoA  (cytosol)
   Genes: Aeromonas_bestiarum_S25_bc25__testmultiplegenomes.RAST.CDS.3499 or Aeromonas_bestiarum_S25_bc25__testmultiplegenomes.RAST.CDS.1694

32. 2-Methylprop-2-enoyl-CoA (2-Methylbut-2-enoyl-CoA)
   2-methylcrotonoyl-CoA(4-) + H2O ⇌ (2S,3S)-3-hydroxy-2-methylbutanoyl-CoA(4-)  (cytosol)
   Genes: Aeromonas_bestiarum_S25_bc25__testmultiplegenomes.RAST.CDS.233 or Aeromonas_bestiarum_S25_bc25__testmultiplegenomes.RAST.CDS.2336 or Aeromonas_bestiarum_S25_bc25__testmultiplegenomes.RAST.CDS.2755 or Aeromonas_bestiarum_S25_bc25__testmultiplegenomes.RAST.CDS.4176

33. 3-hydroxyacyl-CoA dehydrogenase (2-Methylacetoacetyl-CoA), EC 1.1.1.178, 1.1.1.35
   (2S,3S)-3-hydroxy-2-methylbutanoyl-CoA(4-) + NAD+ ⇌ 2-methylacetoacetyl-CoA(4-) + H+ + NADH  (cytosol)
   Genes: Aeromonas_bestiarum_S25_bc25__testmultiplegenomes.RAST.CDS.233 or Aeromonas_bestiarum_S25_bc25__testmultiplegenomes.RAST.CDS.2336

34. Fatty-Acid- Coenzyme A Ligase (Tetradecanoate)
   ATP + CoA + tetradecanoate (n-C14:0) → AMP + Diphosphate + Tetradecanoyl-CoA (n-C14:0CoA)  (cytosol)
   Genes: Aeromonas_bestiarum_S25_bc25__testmultiplegenomes.RAST.CDS.2291 or Aeromonas_bestiarum_S25_bc25__testmultiplegenomes.RAST.CDS.1094 or Aeromonas_bestiarum_S25_bc25__testmultiplegenomes.RAST.CDS.2383 or Aeromonas_bestiarum_S25_bc25__testmultiplegenomes.RAST.CDS.872 or Aeromonas_bestiarum_S25_bc25__testmultiplegenomes.RAST.CDS.2382 or Aeromonas_bestiarum_S25_bc25__testmultiplegenomes.RAST.CDS.1259

35. C160 Fatty Acid Activation
   ATP + CoA + Hexadecanoate (n-C16:0) → AMP + Palmitoyl-CoA (n-C16:0CoA) + Diphosphate  (cytosol)
   Genes: Aeromonas_bestiarum_S25_bc25__testmultiplegenomes.RAST.CDS.872 or Aeromonas_bestiarum_S25_bc25__testmultiplegenomes.RAST.CDS.2383 or Aeromonas_bestiarum_S25_bc25__testmultiplegenomes.RAST.CDS.2291 or Aeromonas_bestiarum_S25_bc25__testmultiplegenomes.RAST.CDS.1094 or Aeromonas_bestiarum_S25_bc25__testmultiplegenomes.RAST.CDS.2382 or Aeromonas_bestiarum_S25_bc25__testmultiplegenomes.RAST.CDS.1259

36. Fatty-Acid- Coenzyme A Ligase (Hexadecenoate)
   ATP + CoA + Hexadecenoate (n-C16:1) ⇌ AMP + Hexadecenoyl-CoA (n-C16:1CoA) + Diphosphate  (cytosol)
   Genes: Aeromonas_bestiarum_S25_bc25__testmultiplegenomes.RAST.CDS.2382 or Aeromonas_bestiarum_S25_bc25__testmultiplegenomes.RAST.CDS.1259 or Aeromonas_bestiarum_S25_bc25__testmultiplegenomes.RAST.CDS.1094 or Aeromonas_bestiarum_S25_bc25__testmultiplegenomes.RAST.CDS.2291 or Aeromonas_bestiarum_S25_bc25__testmultiplegenomes.RAST.CDS.872 or Aeromonas_bestiarum_S25_bc25__testmultiplegenomes.RAST.CDS.2383

37. C180 Fatty Acid Activation
   ATP + CoA + octadecanoate (n-C18:0) → AMP + Diphosphate + Stearoyl-CoA (n-C18:0CoA)  (cytosol)
   Genes: Aeromonas_bestiarum_S25_bc25__testmultiplegenomes.RAST.CDS.1259 or Aeromonas_bestiarum_S25_bc25__testmultiplegenomes.RAST.CDS.2382 or Aeromonas_bestiarum_S25_bc25__testmultiplegenomes.RAST.CDS.2383 or Aeromonas_bestiarum_S25_bc25__testmultiplegenomes.RAST.CDS.872 or Aeromonas_bestiarum_S25_bc25__testmultiplegenomes.RAST.CDS.2291 or Aeromonas_bestiarum_S25_bc25__testmultiplegenomes.RAST.CDS.1094

38. C181 Fatty Acid Activation
   ATP + CoA + octadecenoate (n-C18:1) → AMP + Octadecenoyl-CoA (n-C18:1CoA) + Diphosphate  (cytosol)
   Genes: Aeromonas_bestiarum_S25_bc25__testmultiplegenomes.RAST.CDS.1259 or Aeromonas_bestiarum_S25_bc25__testmultiplegenomes.RAST.CDS.2382 or Aeromonas_bestiarum_S25_bc25__testmultiplegenomes.RAST.CDS.1094 or Aeromonas_bestiarum_S25_bc25__testmultiplegenomes.RAST.CDS.2291 or Aeromonas_bestiarum_S25_bc25__testmultiplegenomes.RAST.CDS.2383 or Aeromonas_bestiarum_S25_bc25__testmultiplegenomes.RAST.CDS.872

39. fatty-acid--CoA ligase (ANTEISO15)
   ATP + CoA + Fatty acid (Anteiso-C15:0) ⇌ fa4coa,Anteiso-C15:0 CoA Anteisopentadecanoyl-CoA + AMP + Diphosphate  (cytosol)
   Genes: Aeromonas_bestiarum_S25_bc25__testmultiplegenomes.RAST.CDS.2291 or Aeromonas_bestiarum_S25_bc25__testmultiplegenomes.RAST.CDS.1094 or Aeromonas_bestiarum_S25_bc25__testmultiplegenomes.RAST.CDS.872 or Aeromonas_bestiarum_S25_bc25__testmultiplegenomes.RAST.CDS.2383 or Aeromonas_bestiarum_S25_bc25__testmultiplegenomes.RAST.CDS.1259 or Aeromonas_bestiarum_S25_bc25__testmultiplegenomes.RAST.CDS.2382

40. fatty-acid--CoA ligase (ANTEISO17)
   ATP + CoA + Fatty acid (Anteiso-C17:0) ⇌ fa12coa,Anteiso-C17:0 CoA Anteisoheptadecanoyl-CoA + AMP + Diphosphate  (cytosol)
   Genes: Aeromonas_bestiarum_S25_bc25__testmultiplegenomes.RAST.CDS.872 or Aeromonas_bestiarum_S25_bc25__testmultiplegenomes.RAST.CDS.2383 or Aeromonas_bestiarum_S25_bc25__testmultiplegenomes.RAST.CDS.2291 or Aeromonas_bestiarum_S25_bc25__testmultiplegenomes.RAST.CDS.1094 or Aeromonas_bestiarum_S25_bc25__testmultiplegenomes.RAST.CDS.2382 or Aeromonas_bestiarum_S25_bc25__testmultiplegenomes.RAST.CDS.1259

41. fatty-acid--CoA ligase (ISO14)
   ATP + CoA + Fatty acid (Iso-C14:0) ⇌ AMP + fa1coa,Iso-C14:0 CoA Isotetradecanoyl-CoA + Diphosphate  (cytosol)
   Genes: Aeromonas_bestiarum_S25_bc25__testmultiplegenomes.RAST.CDS.2383 or Aeromonas_bestiarum_S25_bc25__testmultiplegenomes.RAST.CDS.872 or Aeromonas_bestiarum_S25_bc25__testmultiplegenomes.RAST.CDS.1094 or Aeromonas_bestiarum_S25_bc25__testmultiplegenomes.RAST.CDS.2291 or Aeromonas_bestiarum_S25_bc25__testmultiplegenomes.RAST.CDS.1259 or Aeromonas_bestiarum_S25_bc25__testmultiplegenomes.RAST.CDS.2382

42. fatty-acid--CoA ligase (ISO15)
   ATP + CoA + Fatty acid (Iso-C15:0) ⇌ AMP + fa3coa,Iso-C15:0 CoA Isopentadecanoyl-CoA + Diphosphate  (cytosol)
   Genes: Aeromonas_bestiarum_S25_bc25__testmultiplegenomes.RAST.CDS.1094 or Aeromonas_bestiarum_S25_bc25__testmultiplegenomes.RAST.CDS.2291 or Aeromonas_bestiarum_S25_bc25__testmultiplegenomes.RAST.CDS.872 or Aeromonas_bestiarum_S25_bc25__testmultiplegenomes.RAST.CDS.2383 or Aeromonas_bestiarum_S25_bc25__testmultiplegenomes.RAST.CDS.2382 or Aeromonas_bestiarum_S25_bc25__testmultiplegenomes.RAST.CDS.1259

43. fatty-acid--CoA ligase (ISO16)
   ATP + CoA + Fatty acid (iso-C16:0) ⇌ AMP + fa6coa,Iso-C16:0 CoA Isohexadecanoyl-CoA + Diphosphate  (cytosol)
   Genes: Aeromonas_bestiarum_S25_bc25__testmultiplegenomes.RAST.CDS.2383 or Aeromonas_bestiarum_S25_bc25__testmultiplegenomes.RAST.CDS.872 or Aeromonas_bestiarum_S25_bc25__testmultiplegenomes.RAST.CDS.2291 or Aeromonas_bestiarum_S25_bc25__testmultiplegenomes.RAST.CDS.1094 or Aeromonas_bestiarum_S25_bc25__testmultiplegenomes.RAST.CDS.1259 or Aeromonas_bestiarum_S25_bc25__testmultiplegenomes.RAST.CDS.2382

44. fatty-acid--CoA ligase (ISO17)
   ATP + CoA + Fatty acid (Iso-C17:0) ⇌ AMP + fa11coa, Iso-C17:0 CoA Isoheptadecanoyl-CoA + Diphosphate  (cytosol)
   Genes: Aeromonas_bestiarum_S25_bc25__testmultiplegenomes.RAST.CDS.2383 or Aeromonas_bestiarum_S25_bc25__testmultiplegenomes.RAST.CDS.872 or Aeromonas_bestiarum_S25_bc25__testmultiplegenomes.RAST.CDS.2291 or Aeromonas_bestiarum_S25_bc25__testmultiplegenomes.RAST.CDS.1094 or Aeromonas_bestiarum_S25_bc25__testmultiplegenomes.RAST.CDS.1259 or Aeromonas_bestiarum_S25_bc25__testmultiplegenomes.RAST.CDS.2382

45. 3-hydroxyacyl-CoA dehydrogenase (acetoacetyl-CoA), EC 1.1.1.35
   Acetoacetyl-CoA + H+ + NADH ⇌ (S)-3-hydroxybutanoyl-CoA(4-) + NAD+  (cytosol)
   Genes: (Aeromonas_bestiarum_S25_bc25__testmultiplegenomes.RAST.CDS.233 or Aeromonas_bestiarum_S25_bc25__testmultiplegenomes.RAST.CDS.2336) or (Aeromonas_bestiarum_S25_bc25__testmultiplegenomes.RAST.CDS.2755 or Aeromonas_bestiarum_S25_bc25__testmultiplegenomes.RAST.CDS.4176 or Aeromonas_bestiarum_S25_bc25__testmultiplegenomes.RAST.CDS.233 or Aeromonas_bestiarum_S25_bc25__testmultiplegenomes.RAST.CDS.2336)

46. 3-hydroxyacyl-CoA dehydrogenase (3-oxohexanoyl-CoA), EC 1.1.1.211, 1.1.1.35
   3-Oxohexanoyl-CoA + H+ + NADH ⇌ (S)-3-Hydroxyhexanoyl-CoA + NAD+  (cytosol)
   Genes: Aeromonas_bestiarum_S25_bc25__testmultiplegenomes.RAST.CDS.233 or Aeromonas_bestiarum_S25_bc25__testmultiplegenomes.RAST.CDS.2336

47. 3-hydroxyadipyl-CoA dehydrogenase (NADH), EC 1.1.1.157, 1.1.1.35
   (3S)-3-Hydroxyadipyl-CoA + NAD+ → H+ + NADH + 3-Oxoadipyl-CoA  (cytosol)
   Genes: Aeromonas_bestiarum_S25_bc25__testmultiplegenomes.RAST.CDS.233 or Aeromonas_bestiarum_S25_bc25__testmultiplegenomes.RAST.CDS.2336

48. beta-ketoacyl-ACP synthase, EC 2.3.1.-, 2.3.1.179, 2.3.1.180
   Acetyl-ACP + H+ + Malonyl-[acyl-carrier protein] → acyl carrier protein + Acetoacetyl-ACP + CO2  (cytosol)
   Genes: Aeromonas_bestiarum_S25_bc25__testmultiplegenomes.RAST.CDS.2200 or Aeromonas_bestiarum_S25_bc25__testmultiplegenomes.RAST.CDS.3924 or Aeromonas_bestiarum_S25_bc25__testmultiplegenomes.RAST.CDS.2502 or Aeromonas_bestiarum_S25_bc25__testmultiplegenomes.RAST.CDS.3927 or Aeromonas_bestiarum_S25_bc25__testmultiplegenomes.RAST.CDS.3940

49. acyl-[acyl-carrier-protein] synthetase  (n-C14:1), EC 6.2.1.20
   acyl carrier protein + ATP + tetradecenoate (n-C14:1) → AMP + Diphosphate + cis-tetradec-7-enoyl-[acyl-carrier protein] (n-C14:1)  (cytosol)
   Genes: Aeromonas_bestiarum_S25_bc25__testmultiplegenomes.RAST.CDS.3938 or Aeromonas_bestiarum_S25_bc25__testmultiplegenomes.RAST.CDS.3937 or Aeromonas_bestiarum_S25_bc25__testmultiplegenomes.RAST.CDS.2501

50. acyl-[acyl-carrier-protein] synthetase  (n-C16:1)
   acyl carrier protein + ATP + Hexadecenoate (n-C16:1) → AMP + cis-hexadec-9-enoyl-[acyl-carrier protein] (n-C16:1) + Diphosphate  (cytosol)
   Genes: Aeromonas_bestiarum_S25_bc25__testmultiplegenomes.RAST.CDS.2501 or Aeromonas_bestiarum_S25_bc25__testmultiplegenomes.RAST.CDS.3937 or Aeromonas_bestiarum_S25_bc25__testmultiplegenomes.RAST.CDS.3938

51. acyl-[acyl-carrier-protein] synthetase  (n-C12:0), EC 6.2.1.
   acyl carrier protein + ATP + laurate → AMP + Dodecanoyl-ACP (n-C12:0ACP) + Diphosphate  (cytosol)
   Genes: Aeromonas_bestiarum_S25_bc25__testmultiplegenomes.RAST.CDS.3937 or Aeromonas_bestiarum_S25_bc25__testmultiplegenomes.RAST.CDS.2501 or Aeromonas_bestiarum_S25_bc25__testmultiplegenomes.RAST.CDS.3938

52. 3-oxoacyl-[acyl-carrier-protein] synthase (n-C14:0), EC 2.3.1.86
   Dodecanoyl-ACP (n-C12:0ACP) + H+ + Malonyl-[acyl-carrier protein] → 3-Oxotetradecanoyl-[acyl-carrier protein] + acyl carrier protein + CO2  (cytosol)
   Genes: Aeromonas_bestiarum_S25_bc25__testmultiplegenomes.RAST.CDS.2200 or Aeromonas_bestiarum_S25_bc25__testmultiplegenomes.RAST.CDS.2502 or Aeromonas_bestiarum_S25_bc25__testmultiplegenomes.RAST.CDS.3927 or Aeromonas_bestiarum_S25_bc25__testmultiplegenomes.RAST.CDS.3940

53. 3-oxoacyl-[acyl-carrier-protein] reductase (n-C14:0), EC 1.1.1.100, 2.3.1.-, 2.3.1.85
   3-Oxotetradecanoyl-[acyl-carrier protein] + H+ + NADPH ⇌ (R)-3-Hydroxytetradecanoyl-[acyl-carrier protein] + NADP+  (cytosol)
   Genes: Aeromonas_bestiarum_S25_bc25__testmultiplegenomes.RAST.CDS.2500

54. 3-hydroxyacyl-[acyl-carrier-protein] dehydratase (n-C14:0), EC 2.3.1.-, 2.3.1.85, 2.3.1.86
   (R)-3-Hydroxytetradecanoyl-[acyl-carrier protein] → H2O + trans-Tetradec-2-enoyl-[acyl-carrier protein]  (cytosol)
   Genes: Aeromonas_bestiarum_S25_bc25__testmultiplegenomes.RAST.CDS.2534

55. enoyl-[acyl-carrier-protein] reductase (NADH) (n-C14:0), EC 2.3.1.-
   H+ + NADH + trans-Tetradec-2-enoyl-[acyl-carrier protein] → Myristoyl-ACP (n-C14:0ACP) + NAD+  (cytosol)
   Genes: Aeromonas_bestiarum_S25_bc25__testmultiplegenomes.RAST.CDS.71 or Aeromonas_bestiarum_S25_bc25__testmultiplegenomes.RAST.CDS.2914

56. 3-oxoacyl-[acyl-carrier-protein] synthase (n-C16:0), EC 2.3.1.86
   H+ + Malonyl-[acyl-carrier protein] + Myristoyl-ACP (n-C14:0ACP) → 3-Oxohexadecanoyl-[acyl-carrier protein] + acyl carrier protein + CO2  (cytosol)
   Genes: Aeromonas_bestiarum_S25_bc25__testmultiplegenomes.RAST.CDS.2200 or Aeromonas_bestiarum_S25_bc25__testmultiplegenomes.RAST.CDS.3924 or Aeromonas_bestiarum_S25_bc25__testmultiplegenomes.RAST.CDS.2502 or Aeromonas_bestiarum_S25_bc25__testmultiplegenomes.RAST.CDS.3927 or Aeromonas_bestiarum_S25_bc25__testmultiplegenomes.RAST.CDS.3940

57. 3-oxoacyl-[acyl-carrier-protein] reductase (n-C16:0), EC 1.1.1.100, 2.3.1.-, 2.3.1.85
   3-Oxohexadecanoyl-[acyl-carrier protein] + H+ + NADPH ⇌ R-3-hydroxypalmitoyl-[acyl-carrier protein] + NADP+  (cytosol)
   Genes: Aeromonas_bestiarum_S25_bc25__testmultiplegenomes.RAST.CDS.3925 or Aeromonas_bestiarum_S25_bc25__testmultiplegenomes.RAST.CDS.2500

58. 3-hydroxyacyl-[acyl-carrier-protein] dehydratase (n-C16:0), EC 2.3.1.-, 2.3.1.85, 2.3.1.86
   R-3-hydroxypalmitoyl-[acyl-carrier protein] → H2O + trans-Hexadec-2-enoyl-[acyl-carrier protein]  (cytosol)
   Genes: Aeromonas_bestiarum_S25_bc25__testmultiplegenomes.RAST.CDS.3643 or Aeromonas_bestiarum_S25_bc25__testmultiplegenomes.RAST.CDS.2534

59. enoyl-[acyl-carrier-protein] reductase (NADH) (n-C16:0), EC 1.3.1.9
   H+ + NADH + trans-Hexadec-2-enoyl-[acyl-carrier protein] → NAD+ + Palmitoyl-ACP (n-C16:0ACP)  (cytosol)
   Genes: Aeromonas_bestiarum_S25_bc25__testmultiplegenomes.RAST.CDS.2914 or Aeromonas_bestiarum_S25_bc25__testmultiplegenomes.RAST.CDS.71

60. 3-oxoacyl-[acyl-carrier-protein] synthase (n-C18:0), EC 2.3.1.41
   H+ + Malonyl-[acyl-carrier protein] + Palmitoyl-ACP (n-C16:0ACP) → 3-Oxooctadecanoyl-[acyl-carrier protein] + acyl carrier protein + CO2  (cytosol)
   Genes: Aeromonas_bestiarum_S25_bc25__testmultiplegenomes.RAST.CDS.2200 or Aeromonas_bestiarum_S25_bc25__testmultiplegenomes.RAST.CDS.2502 or Aeromonas_bestiarum_S25_bc25__testmultiplegenomes.RAST.CDS.3927 or Aeromonas_bestiarum_S25_bc25__testmultiplegenomes.RAST.CDS.3940

61. 3-oxoacyl-[acyl-carrier-protein] reductase (n-C18:0), EC 1.1.1.100
   3-Oxooctadecanoyl-[acyl-carrier protein] + H+ + NADPH ⇌ (R)-3-Hydroxyoctadecanoyl-[acyl-carrier protein] + NADP+  (cytosol)
   Genes: Aeromonas_bestiarum_S25_bc25__testmultiplegenomes.RAST.CDS.2500

62. 3-hydroxyacyl-[acyl-carrier-protein] dehydratase (n-C18:0), EC 2.3.1.-, 4.2.1.-, 4.2.1.61
   (R)-3-Hydroxyoctadecanoyl-[acyl-carrier protein] → H2O + trans-octadec-2-enoyl-[acyl-carrier protein]  (cytosol)
   Genes: Aeromonas_bestiarum_S25_bc25__testmultiplegenomes.RAST.CDS.3643

63. acyl-[acyl-carrier-protein] synthetase  (n-C10:0), EC 6.2.1.20
   acyl carrier protein + ATP + Decanoate (n-C10:0) → AMP + Decanoyl-ACP (n-C10:0ACP) + Diphosphate  (cytosol)
   Genes: Aeromonas_bestiarum_S25_bc25__testmultiplegenomes.RAST.CDS.3938 or Aeromonas_bestiarum_S25_bc25__testmultiplegenomes.RAST.CDS.2501 or Aeromonas_bestiarum_S25_bc25__testmultiplegenomes.RAST.CDS.3937

64. 3-oxoacyl-[acyl-carrier-protein] synthase (n-C12:0), EC 2.3.1.86
   Decanoyl-ACP (n-C10:0ACP) + H+ + Malonyl-[acyl-carrier protein] → 3-Oxododecanoyl-[acyl-carrier protein] + acyl carrier protein + CO2  (cytosol)
   Genes: Aeromonas_bestiarum_S25_bc25__testmultiplegenomes.RAST.CDS.2200 or Aeromonas_bestiarum_S25_bc25__testmultiplegenomes.RAST.CDS.2502 or Aeromonas_bestiarum_S25_bc25__testmultiplegenomes.RAST.CDS.3927 or Aeromonas_bestiarum_S25_bc25__testmultiplegenomes.RAST.CDS.3940

65. 3-oxoacyl-[acyl-carrier-protein] reductase (n-C12:0), EC 1.1.1.100, 2.3.1.-, 2.3.1.85
   3-Oxododecanoyl-[acyl-carrier protein] + H+ + NADPH ⇌ (R)-3-Hydroxydodecanoyl-[acyl-carrier protein] + NADP+  (cytosol)
   Genes: Aeromonas_bestiarum_S25_bc25__testmultiplegenomes.RAST.CDS.2500

66. 3-hydroxyacyl-[acyl-carrier-protein] dehydratase (n-C12:0), EC 2.3.1.-, 2.3.1.85, 2.3.1.86
   (R)-3-Hydroxydodecanoyl-[acyl-carrier protein] → H2O + trans-Dodec-2-enoyl-[acyl-carrier protein]  (cytosol)
   Genes: Aeromonas_bestiarum_S25_bc25__testmultiplegenomes.RAST.CDS.3643 or Aeromonas_bestiarum_S25_bc25__testmultiplegenomes.RAST.CDS.2534

67. enoyl-[acyl-carrier-protein] reductase (NADH) (n-C12:0), EC 2.3.1.-
   H+ + NADH + trans-Dodec-2-enoyl-[acyl-carrier protein] → Dodecanoyl-ACP (n-C12:0ACP) + NAD+  (cytosol)
   Genes: Aeromonas_bestiarum_S25_bc25__testmultiplegenomes.RAST.CDS.71 or Aeromonas_bestiarum_S25_bc25__testmultiplegenomes.RAST.CDS.2914

68. 3-oxoacyl-[acyl-carrier-protein] reductase (n-C4:0), EC 1.1.1.100
   Acetoacetyl-ACP + H+ + NADPH ⇌ (3R)-3-Hydroxyacyl-[acyl-carrier protein] + NADP+  (cytosol)
   Genes: Aeromonas_bestiarum_S25_bc25__testmultiplegenomes.RAST.CDS.3925 or Aeromonas_bestiarum_S25_bc25__testmultiplegenomes.RAST.CDS.2500

69. 3-hydroxyacyl-[acyl-carrier-protein] dehydratase (n-C4:0), EC 4.2.1.58
   (3R)-3-Hydroxyacyl-[acyl-carrier protein] → But-2-enoyl-[acyl-carrier protein] + H2O  (cytosol)
   Genes: Aeromonas_bestiarum_S25_bc25__testmultiplegenomes.RAST.CDS.2534

70. enoyl-[acyl-carrier-protein] reductase (NADH) (n-C4:0), EC 2.3.1.-
   But-2-enoyl-[acyl-carrier protein] + H+ + NADH → Butyryl-ACP (n-C4:0ACP) + NAD+  (cytosol)
   Genes: Aeromonas_bestiarum_S25_bc25__testmultiplegenomes.RAST.CDS.71 or Aeromonas_bestiarum_S25_bc25__testmultiplegenomes.RAST.CDS.2914

71. 3-oxoacyl-[acyl-carrier-protein] synthase (n-C6:0), EC 2.3.1.86
   Butyryl-ACP (n-C4:0ACP) + H+ + Malonyl-[acyl-carrier protein] → 3-Oxohexanoyl-[acyl-carrier protein] + acyl carrier protein + CO2  (cytosol)
   Genes: Aeromonas_bestiarum_S25_bc25__testmultiplegenomes.RAST.CDS.2200 or Aeromonas_bestiarum_S25_bc25__testmultiplegenomes.RAST.CDS.3924 or Aeromonas_bestiarum_S25_bc25__testmultiplegenomes.RAST.CDS.2502 or Aeromonas_bestiarum_S25_bc25__testmultiplegenomes.RAST.CDS.3927 or Aeromonas_bestiarum_S25_bc25__testmultiplegenomes.RAST.CDS.3940

72. 3-oxoacyl-[acyl-carrier-protein] reductase (n-C6:0), EC 1.1.1.100, 2.3.1.-, 2.3.1.85
   3-Oxohexanoyl-[acyl-carrier protein] + H+ + NADPH ⇌ (R)-3-Hydroxyhexanoyl-[acyl-carrier protein] + NADP+  (cytosol)
   Genes: Aeromonas_bestiarum_S25_bc25__testmultiplegenomes.RAST.CDS.3925 or Aeromonas_bestiarum_S25_bc25__testmultiplegenomes.RAST.CDS.2500

73. 3-hydroxyacyl-[acyl-carrier-protein] dehydratase (n-C6:0), EC 2.3.1.-, 2.3.1.85, 2.3.1.86
   (R)-3-Hydroxyhexanoyl-[acyl-carrier protein] → H2O + trans-Hex-2-enoyl-[acyl-carrier protein]  (cytosol)
   Genes: Aeromonas_bestiarum_S25_bc25__testmultiplegenomes.RAST.CDS.3643 or Aeromonas_bestiarum_S25_bc25__testmultiplegenomes.RAST.CDS.2534

74. enoyl-[acyl-carrier-protein] reductase (NADH) (n-C6:0), EC 2.3.1.-
   H+ + NADH + trans-Hex-2-enoyl-[acyl-carrier protein] → Hexanoyl-ACP (n-C6:0ACP) + NAD+  (cytosol)
   Genes: Aeromonas_bestiarum_S25_bc25__testmultiplegenomes.RAST.CDS.2914 or Aeromonas_bestiarum_S25_bc25__testmultiplegenomes.RAST.CDS.71

75. 3-oxoacyl-[acyl-carrier-protein] synthase (n-C8:0), EC 2.3.1.86
   H+ + Hexanoyl-ACP (n-C6:0ACP) + Malonyl-[acyl-carrier protein] → 3-Oxooctanoyl-[acyl-carrier protein] + acyl carrier protein + CO2  (cytosol)
   Genes: Aeromonas_bestiarum_S25_bc25__testmultiplegenomes.RAST.CDS.2200 or Aeromonas_bestiarum_S25_bc25__testmultiplegenomes.RAST.CDS.3924 or Aeromonas_bestiarum_S25_bc25__testmultiplegenomes.RAST.CDS.2502 or Aeromonas_bestiarum_S25_bc25__testmultiplegenomes.RAST.CDS.3927 or Aeromonas_bestiarum_S25_bc25__testmultiplegenomes.RAST.CDS.3940

76. 3-oxoacyl-[acyl-carrier-protein] reductase (n-C8:0), EC 1.1.1.100, 2.3.1.-, 2.3.1.85
   3-Oxooctanoyl-[acyl-carrier protein] + H+ + NADPH ⇌ (R)-3-Hydroxyoctanoyl-[acyl-carrier protein] + NADP+  (cytosol)
   Genes: Aeromonas_bestiarum_S25_bc25__testmultiplegenomes.RAST.CDS.3925 or Aeromonas_bestiarum_S25_bc25__testmultiplegenomes.RAST.CDS.2500

77. 3-hydroxyacyl-[acyl-carrier-protein] dehydratase (n-C8:0), EC 2.3.1.-, 2.3.1.85, 2.3.1.86
   (R)-3-Hydroxyoctanoyl-[acyl-carrier protein] → H2O + trans-Oct-2-enoyl-[acyl-carrier protein]  (cytosol)
   Genes: Aeromonas_bestiarum_S25_bc25__testmultiplegenomes.RAST.CDS.3643 or Aeromonas_bestiarum_S25_bc25__testmultiplegenomes.RAST.CDS.2534

78. enoyl-[acyl-carrier-protein] reductase (NADH) (n-C8:0), EC 2.3.1.-
   H+ + NADH + trans-Oct-2-enoyl-[acyl-carrier protein] → NAD+ + Octanoyl-ACP (n-C8:0ACP)  (cytosol)
   Genes: Aeromonas_bestiarum_S25_bc25__testmultiplegenomes.RAST.CDS.71 or Aeromonas_bestiarum_S25_bc25__testmultiplegenomes.RAST.CDS.2914

79. 3-oxoacyl-[acyl-carrier-protein] synthase (n-C10:0), EC 2.3.1.86
   H+ + Malonyl-[acyl-carrier protein] + Octanoyl-ACP (n-C8:0ACP) → 3-Oxodecanoyl-[acyl-carrier protein] + acyl carrier protein + CO2  (cytosol)
   Genes: Aeromonas_bestiarum_S25_bc25__testmultiplegenomes.RAST.CDS.2200 or Aeromonas_bestiarum_S25_bc25__testmultiplegenomes.RAST.CDS.2502 or Aeromonas_bestiarum_S25_bc25__testmultiplegenomes.RAST.CDS.3927 or Aeromonas_bestiarum_S25_bc25__testmultiplegenomes.RAST.CDS.3940

80. 3-oxoacyl-[acyl-carrier-protein] reductase (n-C10:0), EC 1.1.1.100, 2.3.1.-, 2.3.1.85
   3-Oxodecanoyl-[acyl-carrier protein] + H+ + NADPH ⇌ (R)-3-Hydroxydecanoyl-[acyl-carrier protein] + NADP+  (cytosol)
   Genes: Aeromonas_bestiarum_S25_bc25__testmultiplegenomes.RAST.CDS.3925 or Aeromonas_bestiarum_S25_bc25__testmultiplegenomes.RAST.CDS.2500

81. 3-hydroxyacyl-[acyl-carrier-protein] dehydratase (n-C10:0), EC 2.3.1.-, 2.3.1.85, 2.3.1.86
   (R)-3-Hydroxydecanoyl-[acyl-carrier protein] → H2O + trans-Dec-2-enoyl-[acyl-carrier protein]  (cytosol)
   Genes: Aeromonas_bestiarum_S25_bc25__testmultiplegenomes.RAST.CDS.2534

82. enoyl-[acyl-carrier-protein] reductase (NADH) (n-C10:0), EC 2.3.1.-
   H+ + NADH + trans-Dec-2-enoyl-[acyl-carrier protein] → Decanoyl-ACP (n-C10:0ACP) + NAD+  (cytosol)
   Genes: Aeromonas_bestiarum_S25_bc25__testmultiplegenomes.RAST.CDS.71 or Aeromonas_bestiarum_S25_bc25__testmultiplegenomes.RAST.CDS.2914

Subsystem: Fatty acid synthesis